L-glutamate biosynthesis via GLT pathway in Basidiobolus meristosporus CBS 931.73

Class: Amino-acid biosynthesis. Proteins placed by automatic annotation (unreviewed entries).

Sub-pathway: L-glutamate from 2-oxoglutarate and L-glutamine (NAD(+) route)
Step 1 of 1: glutamate synthase (NADH) (EC 1.4.1.14). Genes: K493DRAFT_359474 (A0A1Y1XRU6), K493DRAFT_349963 (A0A1Y1YHX9)
  2 L-glutamate + NAD(+) = L-glutamine + 2-oxoglutarate + NADH + H(+) [RHEA:13753]
